Glycine, serine and threonine metabolism in unclassified Clostridiales 5 (metagenomic species pangenome msp_0317)
Subsystem of Gut microbiome atlas model msp_0317, a genome-scale metabolic model of unclassified Clostridiales 5 (metagenomic species pangenome msp_0317). It holds 14 reactions.
The model file names no subsystems; reactions are grouped by the subsystem or pathway that their identifiers have in BiGG, VMH, KEGG or MetaCyc, so a group may be only a fragment of its pathway.

- ATP + L-Aspartate + H+ <=> ADP + 4-Phospho-L-aspartate in the cytosol. ATP:L-aspartate 4-phosphotransferase (EC 2.7.2.4), no gene assigned.
- NADP + Phosphate + L-Aspartate4-semialdehyde <=> NADPH + 4-Phospho-L-aspartate in the cytosol. L-Aspartate-4-semialdehyde:NADP+ oxidoreductase (phosphorylating) (EC 1.2.1.11), no gene assigned.
- H2O + Cystathionine <=> NH3 + L-Cysteine + 2-Oxobutyrate in the cytosol. L-Cystathionine Lysteine-lyase (deaminating) (EC 4.4.1.1), no gene assigned.
- H2O + O-Phospho-L-homoserine => Phosphate + H+ + L-Threonine in the cytosol. O-Phospho-L-homoserine phospho-lyase (adding water) (EC 4.2.3.1, 4.2.99.2), no gene assigned.
- L-Threonine => NH3 + 2-Oxobutyrate in the cytosol. L-threonine ammonia-lyase (EC 4.3.1.19), no gene assigned.
- 2-Oxoglutarate + phosphoserine <=> L-Glutamate + 3-Phosphonooxypyruvate in the cytosol. 3-Phosphoserine:2-oxoglutarate aminotransferase (EC 2.6.1.52), no gene assigned.
- 2-Oxoglutarate + Glycine <=> L-Glutamate + Glyoxalate in the cytosol. Glycine:2-oxoglutarate aminotransferase (EC 2.6.1.4), no gene assigned.
- NADH + H+ + 3-Phosphonooxypyruvate => NAD + 3-Phosphoglycerate in the cytosol. 3-Phospho-D-glycerate:NAD+ 2-oxidoreductase (EC 1.1.1.95), no gene assigned.
- L-Allothreonine => Glycine + Acetaldehyde in the cytosol. L-Allothreonine acetaldehyde-lyase (EC 4.1.2.5), no gene assigned.
- Glycine + Acetaldehyde => L-Threonine in the cytosol. L-Threonine acetaldehyde-lyase (EC 4.1.2.5), no gene assigned.
- H2O + Glycine + 5-10-Methylenetetrahydrofolate <=> L-Serine + Tetrahydrofolate in the cytosol. 5,10-Methylenetetrahydrofolate:glycine hydroxymethyltransferase (EC 2.1.2.1), no gene assigned.
- L-Serine => NH3 + Pyruvate in the cytosol. L-serine ammonia-lyase (EC 4.2.1.13, 4.3.1.15, 4.3.1.17, 4.3.1.19), no gene assigned.
- L-Serine + Indoleglycerol phosphate => H2O + L-Tryptophan + Glyceraldehyde3-phosphate in the cytosol. L-Serine hydro-lyase (adding indoleglycerol-phosphate) (EC 4.2.1.20), no gene assigned.
- NAD + Dihydrolipolprotein <=> NADH + H+ + Lipoylprotein in the cytosol. dihydrolipoylprotein:NAD+ oxidoreductase (EC 1.8.1.4), no gene assigned.